Pathway: Glycosaminoglycan biosynthesis - keratan sulfate - Panthera tigris altaica (Amur tiger)
KEGG pathway ptg00533
Organism: Panthera tigris altaica (Amur tiger) (Eukaryotes > Animals > Mammals > Carnivora)
Derived from the reference map by orthology, which does not show that the pathway is active here.
Class: Metabolism > Glycan biosynthesis and metabolism

[Genes]
- FUT8 (102964874): fucosyltransferase 8 [K00717; EC 2.4.1.68]
- B3GNT2 (102953748): UDP-GlcNAc:betaGal beta-1,3-N-acetylglucosaminyltransferase 2 [K00741; EC 2.4.1.149]
- ST3GAL1 (102950618): ST3 beta-galactoside alpha-2,3-sialyltransferase 1 [K00780; EC 2.4.3.2, 2.4.3.4]
- ST3GAL3 (102966623): ST3 beta-galactoside alpha-2,3-sialyltransferase 3 [K00781; EC 2.4.3.6]
- CHST1 (102972740): carbohydrate sulfotransferase 1 [K01022; EC 2.8.2.21]
- ST3GAL2 (102966496): ST3 beta-galactoside alpha-2,3-sialyltransferase 2 [K03368; EC 2.4.3.2, 2.4.3.4]
- CHST2 (102971892): carbohydrate 6-sulfotransferase 2 [K04745; EC 2.8.2.-]
- CHST4 (102948668): carbohydrate 6-sulfotransferase 4 [K04746; EC 2.8.2.-]
- B4GALT1 (102959538): beta-1,4-galactosyltransferase 1 [K07966; EC 2.4.1.22, 2.4.1.90, 2.4.1.38, 2.4.1.-]
- B4GALT2 (102955088): beta-1,4-galactosyltransferase 2 [K07967; EC 2.4.1.22, 2.4.1.90, 2.4.1.38, 2.4.1.-]
- B4GALT3 (102965736): beta-1,4-galactosyltransferase 3 [K07968; EC 2.4.1.90, 2.4.1.38, 2.4.1.-]
- B4GALT4 (102966539): beta-1,4-galactosyltransferase 4 [K07969; EC 2.4.1.90, 2.4.1.275, 2.4.1.-]
- B3GNT7 (102969068): beta-1,3-N-acetylglucosaminyltransferase 7 [K09664; EC 2.4.1.-]
